# Lipoic acid metabolism - Ewingella americana
KEGG pathway eame00785
Organism: Ewingella americana (Prokaryotes > Bacteria > Enterobacteria > Ewingella)
Derived from the reference map by orthology, which does not show that the pathway is active here.
Class: Metabolism > Metabolism of cofactors and vitamins

Pyruvate oxidation, pyruvate => acetyl-CoA (module M00307, complete in this genome):
Step 1: Pyruvate + Thiamin diphosphate => 2-(alpha-Hydroxyethyl)thiamine diphosphate. Pyruvate + Thiamin diphosphate <=> 2-(alpha-Hydroxyethyl)thiamine diphosphate + CO2 (R00014, EC 1.2.4.1). Catalysed by pyruvate dehydrogenase E1 component: aceE (GXP68_17325).
Step 2: 2-(alpha-Hydroxyethyl)thiamine diphosphate + Enzyme N6-(lipoyl)lysine <=> [Dihydrolipoyllysine-residue acetyltransferase] S-acetyldihydrolipoyllysine + Thiamin diphosphate (R03270, EC 1.2.4.1). Catalysed by pyruvate dehydrogenase E1 component: aceE.
Step 3: [Dihydrolipoyllysine-residue acetyltransferase] S-acetyldihydrolipoyllysine => Acetyl-CoA + Enzyme N6-(dihydrolipoyl)lysine. Acetyl-CoA + Enzyme N6-(dihydrolipoyl)lysine <=> CoA + [Dihydrolipoyllysine-residue acetyltransferase] S-acetyldihydrolipoyllysine (R02569, EC 2.3.1.12). Catalysed by pyruvate dehydrogenase E2 component (dihydrolipoyllysine-residue acetyltransferase): aceF (GXP68_17320).
- Alternative to steps 1-3: Pyruvate => Acetyl-CoA. Pyruvate + CoA + NAD+ <=> Acetyl-CoA + CO2 + NADH + H+ (R00209, EC 1.2.1.104). Catalysed by pyruvate dehydrogenase E1 component: aceE; dihydrolipoyl dehydrogenase: lpdA (GXP68_17315); pyruvate dehydrogenase E2 component (dihydrolipoyllysine-residue acetyltransferase): aceF. Alternatively: 2 Reduced ferredoxin + Acetyl-CoA + CO2 + 2 H+ <=> 2 Oxidized ferredoxin + Pyruvate + CoA (R01196, EC 1.2.7.1). Catalysed by pyruvate-ferredoxin/flavodoxin oxidoreductase: nifJ (GXP68_10210). Alternatively: Pyruvate + CoA + Oxidized flavodoxin <=> Acetyl-CoA + CO2 + Reduced flavodoxin (R10866, EC 1.2.8.1). Catalysed by pyruvate-ferredoxin/flavodoxin oxidoreductase: nifJ.
Step 4: Enzyme N6-(dihydrolipoyl)lysine <=> Enzyme N6-(lipoyl)lysine. Enzyme N6-(dihydrolipoyl)lysine + NAD+ <=> Enzyme N6-(lipoyl)lysine + NADH + H+ (R07618, EC 1.8.1.4). Catalysed by dihydrolipoyl dehydrogenase: lpdA.

Glycine cleavage system (module M00621, complete in this genome):
Step 1: Glycine + Lipoylprotein <=> [Protein]-S8-aminomethyldihydrolipoyllysine + CO2 (R03425, EC 1.4.4.2). Catalysed by glycine cleavage system P protein (glycine dehydrogenase): gcvP (GXP68_02975).
Step 2: [Protein]-S8-aminomethyldihydrolipoyllysine + Tetrahydrofolate <=> Dihydrolipoylprotein + 5,10-Methylenetetrahydrofolate + Ammonia (R04125, EC 2.1.2.10). Catalysed by glycine cleavage system T protein (aminomethyltransferase): gcvT (GXP68_02965).
Step 3: Dihydrolipoylprotein <=> Lipoylprotein. Dihydrolipoylprotein + NAD+ <=> Lipoylprotein + NADH + H+ (R03815, EC 1.8.1.4). Catalysed by dihydrolipoyl dehydrogenase: lpdA.
Step 4: From the substrate of step 2: Glycine + Tetrahydrofolate => Ammonia + 5,10-Methylenetetrahydrofolate. Glycine + Tetrahydrofolate + NAD+ <=> 5,10-Methylenetetrahydrofolate + Ammonia + CO2 + NADH + H+ (R01221, EC 1.4.1.27). Catalysed by glycine cleavage system P protein (glycine dehydrogenase): gcvP; dihydrolipoyl dehydrogenase: lpdA; glycine cleavage system T protein (aminomethyltransferase): gcvT; glycine cleavage system H protein: gcvH (GXP68_02970).

Lipoic acid biosynthesis, plants and bacteria, octanoyl-ACP => dihydrolipoyl-E2/H (module M00881, partly present):
Step 1: Octanoyl-[acp] => [Lipoyl-carrier protein E2]-N6-octanoyl-L-lysine. Reaction R12427. No gene is listed for this step.
Step 2: [Lipoyl-carrier protein E2]-N6-octanoyl-L-lysine => Enzyme N6-(dihydrolipoyl)lysine. [Lipoyl-carrier protein E2]-N6-octanoyl-L-lysine + [Fe-S] cluster scaffold protein carrying a [4Fe-4S]2+ cluster + 2 S-Adenosyl-L-methionine + 2 Reduced [2Fe-2S] ferredoxin + 8 H+ <=> Enzyme N6-(dihydrolipoyl)lysine + [Fe-S] cluster scaffold protein + 2 Hydrogen sulfide + 4 Fe2+ + 2 L-Methionine + 2 5'-Deoxyadenosine + 2 Oxidized [2Fe-2S] ferredoxin (R12423, EC 2.8.1.8). Catalysed by lipoyl synthase: lipA (GXP68_15260).
Step 3: From the substrate of step 1: Octanoyl-[acp] => [Glycine cleavage system H]-N6-octanoyl-L-lysine. Reaction R12428. No gene is listed for this step.
Step 4: [Glycine cleavage system H]-N6-octanoyl-L-lysine => Dihydrolipoylprotein. [Glycine cleavage system H]-N6-octanoyl-L-lysine + [Fe-S] cluster scaffold protein carrying a [4Fe-4S]2+ cluster + 2 S-Adenosyl-L-methionine + 2 Reduced [2Fe-2S] ferredoxin + 8 H+ <=> Dihydrolipoylprotein + [Fe-S] cluster scaffold protein + 2 Hydrogen sulfide + 4 Fe2+ + 2 L-Methionine + 2 5'-Deoxyadenosine + 2 Oxidized [2Fe-2S] ferredoxin (R12424, EC 2.8.1.8). Catalysed by lipoyl synthase: lipA.

Further reactions:
- 2-Oxoglutarate + Thiamin diphosphate => 3-Carboxy-1-hydroxypropyl-ThPP. 2-Oxoglutarate + Thiamin diphosphate <=> 3-Carboxy-1-hydroxypropyl-ThPP + CO2 (R00621, EC 1.2.4.2). Catalysed by 2-oxoglutarate dehydrogenase E1 component: sucA (GXP68_14910).
- 3-Carboxy-1-hydroxypropyl-ThPP + Enzyme N6-(lipoyl)lysine <=> [Dihydrolipoyllysine-residue succinyltransferase] S-succinyldihydrolipoyllysine + Thiamin diphosphate (R03316, EC 1.2.4.2). Catalysed by 2-oxoglutarate dehydrogenase E1 component: sucA.
- [Dihydrolipoyllysine-residue succinyltransferase] S-glutaryldihydrolipoyllysine => Enzyme N6-(dihydrolipoyl)lysine + Glutaryl-CoA. Glutaryl-CoA + Enzyme N6-(dihydrolipoyl)lysine <=> CoA + [Dihydrolipoyllysine-residue succinyltransferase] S-glutaryldihydrolipoyllysine (R02571, EC 2.3.1.61). Catalysed by 2-oxoglutarate dehydrogenase E2 component (dihydrolipoamide succinyltransferase): odhB (GXP68_14905).
- [Dihydrolipoyllysine-residue succinyltransferase] S-succinyldihydrolipoyllysine => Succinyl-CoA + Enzyme N6-(dihydrolipoyl)lysine. Succinyl-CoA + Enzyme N6-(dihydrolipoyl)lysine <=> CoA + [Dihydrolipoyllysine-residue succinyltransferase] S-succinyldihydrolipoyllysine (R02570, EC 2.3.1.61). Catalysed by 2-oxoglutarate dehydrogenase E2 component (dihydrolipoamide succinyltransferase): odhB.
- (R)-Lipoate => Lipoyl-AMP. ATP + (R)-Lipoate <=> Diphosphate + Lipoyl-AMP (R07770, EC 6.3.1.20). Catalysed by lipoate---protein ligase: GXP68_08350.
- Octanoic acid => [Lipoyl-carrier protein E2]-N6-octanoyl-L-lysine. ATP + Octanoic acid + Lipoyl-carrier protein E2 <=> [Lipoyl-carrier protein E2]-N6-octanoyl-L-lysine + AMP + Diphosphate (R12429, EC 6.3.1.20). Catalysed by lipoate---protein ligase: GXP68_08350.
- (R)-Lipoate => Lipoylprotein. ATP + (R)-Lipoate + Glycine cleavage system H <=> Lipoylprotein + AMP + Diphosphate (R12433, EC 6.3.1.20). Catalysed by lipoate---protein ligase: GXP68_08350.
- Dihydrolipoate => Dihydrolipoyl-AMP. ATP + Dihydrolipoate <=> Dihydrolipoyl-AMP + Diphosphate (R12434). Catalysed by lipoate---protein ligase: GXP68_08350.
- (R)-Lipoate => Enzyme N6-(lipoyl)lysine. ATP + (R)-Lipoate + Lipoyl-carrier protein E2 <=> Enzyme N6-(lipoyl)lysine + AMP + Diphosphate (R12449, EC 6.3.1.20). Catalysed by lipoate---protein ligase: GXP68_08350.

Compounds on the reference map, across all species:
CO2; Ammonia; Pyruvate; Acetyl-CoA; 2-Oxoglutarate; Glycine; Thiamin diphosphate; Succinyl-CoA; Tetrahydrofolate; 3-Methyl-2-oxobutanoic acid; 5,10-Methylenetetrahydrofolate; 4-Methyl-2-oxopentanoate; 2-Oxoadipate; Glutaryl-CoA; 2-Methylpropanoyl-CoA; (S)-3-Methyl-2-oxopentanoic acid; [Protein]-S8-aminomethyldihydrolipoyllysine; Octanoyl-CoA; Lipoylprotein; Dihydrolipoate; 3-Methylbutanoyl-CoA; Dihydrolipoylprotein; 2-(alpha-Hydroxyethyl)thiamine diphosphate; 3-Carboxy-1-hydroxypropyl-ThPP; Octanoyl-[acp]; [Dihydrolipoyllysine-residue succinyltransferase] S-glutaryldihydrolipoyllysine; Octanoic acid; Enzyme N6-(lipoyl)lysine; Enzyme N6-(dihydrolipoyl)lysine; 3-Methyl-1-hydroxybutyl-ThPP; [Dihydrolipoyllysine-residue (2-methylpropanoyl)transferase] S-(3-methylbutanoyl)dihydrolipoyllysine; 2-Methyl-1-hydroxypropyl-ThPP; [Dihydrolipoyllysine-residue (2-methylpropanoyl)transferase] S-(2-methylpropanoyl)dihydrolipoyllysine; 2-Methyl-1-hydroxybutyl-ThPP; [Dihydrolipoyllysine-residue (2-methylpropanoyl)transferase] S-(2-methylbutanoyl)dihydrolipoyllysine; (S)-2-Methylbutanoyl-CoA; Lipoyl-AMP; (R)-Lipoate; [Dihydrolipoyllysine-residue succinyltransferase] S-succinyldihydrolipoyllysine; [Dihydrolipoyllysine-residue acetyltransferase] S-acetyldihydrolipoyllysine; [Glycine cleavage system H]-N6-octanoyl-L-lysine; [Lipoyl-carrier protein E2]-N6-octanoyl-L-lysine; Dihydrolipoyl-AMP; 4-Carboxy-1-hydroxybutyryl-ThPP

Modules complete in this genome:
- Glycine cleavage system (M00621)
- Pyruvate oxidation, pyruvate => acetyl-CoA (M00307)

Related pathways:
- Citrate cycle (TCA cycle); Fatty acid biosynthesis; Glycine, serine and threonine metabolism; Valine, leucine and isoleucine degradation; Lysine degradation; Pyruvate metabolism
